UDP-alpha-D-xylose biosynthesis in Fasciola hepatica

Class: Nucleotide-sugar biosynthesis. Proteins placed by automatic annotation (unreviewed entries).

Sub-pathway: UDP-alpha-D-xylose from UDP-alpha-D-glucuronate
Step 1 of 1: UDP-glucuronate decarboxylase (EC 4.1.1.35). Genes: D915_008771 (A0A4E0RXB5)
  UDP-alpha-D-glucuronate + H(+) = UDP-alpha-D-xylose + CO2 [RHEA:23916]
